Valine, leucine, and isoleucine metabolism in Homo sapiens
Subsystem of ecHepG2 (ecModels, ecHepG2), a genome-scale metabolic model of Homo sapiens. It holds 100 reactions and 36 genes.

1. (No1) (HMR_3747No1)
   AKG [cytosol] + valine [cytosol] + 2.2474e-07 prot_P54687 [extracellular] => 3-methyl-2-oxobutyrate [cytosol] + glutamate [cytosol]
   Genes: BCAT1

2. (No1) (HMR_3777No1)
   AKG [cytosol] + isoleucine [cytosol] + 2.2474e-07 prot_P54687 [extracellular] => 2-oxo-3-methylvalerate [cytosol] + glutamate [cytosol]
   Genes: BCAT1

3. (arm) (arm_HMR_4797)
   2-methyl-3-oxopropanoate + H2O + NAD+ => pmet_HMR_4797  (cytosol)
   Genes: ALDH3A2 or ALDH2 or ALDH1B1 or ALDH9A1 or ALDH7A1

4. (No1) (HMR_4797No1)
   7.9365e-05 prot_P51648 [extracellular] + pmet_HMR_4797 [cytosol] => H+ [cytosol] + methylmalonate [cytosol] + NADH [cytosol]
   Genes: ALDH3A2

5. (No2) (HMR_4797No2)
   7.9365e-05 prot_P05091 [extracellular] + pmet_HMR_4797 [cytosol] => H+ [cytosol] + methylmalonate [cytosol] + NADH [cytosol]
   Genes: ALDH2

6. (No3) (HMR_4797No3)
   7.9365e-05 prot_P30837 [extracellular] + pmet_HMR_4797 [cytosol] => H+ [cytosol] + methylmalonate [cytosol] + NADH [cytosol]
   Genes: ALDH1B1

7. (No4) (HMR_4797No4)
   7.9365e-05 prot_P49189 [extracellular] + pmet_HMR_4797 [cytosol] => H+ [cytosol] + methylmalonate [cytosol] + NADH [cytosol]
   Genes: ALDH9A1

8. (No5) (HMR_4797No5)
   7.9365e-05 prot_P49419 [extracellular] + pmet_HMR_4797 [cytosol] => H+ [cytosol] + methylmalonate [cytosol] + NADH [cytosol]
   Genes: ALDH7A1

9. (No1) (HMR_6923No1)
   AKG [cytosol] + leucine [cytosol] + 2.2474e-07 prot_P54687 [extracellular] => 4-methyl-2-oxopentanoate [cytosol] + glutamate [cytosol]
   Genes: BCAT1

10. (No1) (HMR_3790No1)
   2-methyl-3-oxopropanoate [cytosol] + H2O [cytosol] + O2 [cytosol] + 9.2593e-06 prot_Q06278 [extracellular] => H2O2 [cytosol] + methylmalonate [cytosol]
   Genes: AOX1

11. (arm) (arm_HMR_3206)
   2-methylacetoacetyl-CoA + CoA => pmet_HMR_3206  (mitochondria)
   Genes: HADHB or ACAA2

12. (No1) (HMR_3206No1)
   pmet_HMR_3206 [mitochondria] + 1.8769e-05 prot_P55084 [extracellular] => acetyl-CoA [mitochondria] + propanoyl-CoA [mitochondria]
   Genes: HADHB

13. (arm) (arm_HMR_3208)
   ATP + H+ + HCO3- + propanoyl-CoA => pmet_HMR_3208  (mitochondria)
   Genes: PCCB or PCCA

14. (No1) (HMR_3208No1)
   pmet_HMR_3208 [mitochondria] + 0.00013889 prot_P05166 [extracellular] => ADP [mitochondria] + methylmalonyl-CoA [mitochondria] + Pi [mitochondria]
   Genes: PCCB

15. (No1) (HMR_3213No1)
   methylmalonyl-CoA [mitochondria] + 1.1574e-06 prot_Q96PE7 [extracellular] => (R)-methylmalonyl-CoA [mitochondria]
   Genes: MCEE

16. (No1) (HMR_3215No1)
   (R)-methylmalonyl-CoA [mitochondria] + 7.0323e-05 prot_P22033 [extracellular] => succinyl-CoA [mitochondria]
   Genes: MMUT

17. (No1) (HMR_8787No1)
   methylmalonyl-CoA [mitochondria] + 2.0576e-06 prot_O95822 [extracellular] => CO2 [mitochondria] + propanoyl-CoA [mitochondria]
   Genes: MLYCD

18. (No1) (HMR_3211No1)
   propanoyl-CoA [mitochondria] + ubiquinone [mitochondria] + 1.4468e-05 prot_P11310 [extracellular] => acrylyl-CoA [mitochondria] + ubiquinol [mitochondria]
   Genes: ACADM

19. (arm) (arm_HMR_3796)
   AMP + propanoyl-CoA => pmet_HMR_3796  (mitochondria)
   Genes: ACSS3 or ACSS2 or ACSS1

20. (No1) (HMR_3796No1)
   2.9551e-08 prot_Q9H6R3 [extracellular] + pmet_HMR_3796 [mitochondria] => CoA [mitochondria] + propinol adenylate [mitochondria]
   Genes: ACSS3

21. (reversible) (arm) (arm_HMR_3796_REV)
   CoA + propinol adenylate => pmet_HMR_3796_REV  (mitochondria)
   Genes: ACSS3 or ACSS2 or ACSS1

22. (reversible) (No1) (HMR_3796_REVNo1)
   1.917e-06 prot_Q9H6R3 [extracellular] + pmet_HMR_3796_REV [mitochondria] => AMP [mitochondria] + propanoyl-CoA [mitochondria]
   Genes: ACSS3

23. (reversible) (No2) (HMR_3796_REVNo2)
   1.917e-06 prot_Q9NR19 [extracellular] + pmet_HMR_3796_REV [mitochondria] => AMP [mitochondria] + propanoyl-CoA [mitochondria]
   Genes: ACSS2

24. (reversible) (No3) (HMR_3796_REVNo3)
   1.917e-06 prot_Q9NUB1 [extracellular] + pmet_HMR_3796_REV [mitochondria] => AMP [mitochondria] + propanoyl-CoA [mitochondria]
   Genes: ACSS1

25. (No2) (HMR_3796No2)
   2.9551e-08 prot_Q9NR19 [extracellular] + pmet_HMR_3796 [mitochondria] => CoA [mitochondria] + propinol adenylate [mitochondria]
   Genes: ACSS2

26. (No3) (HMR_3796No3)
   2.9551e-08 prot_Q9NUB1 [extracellular] + pmet_HMR_3796 [mitochondria] => CoA [mitochondria] + propinol adenylate [mitochondria]
   Genes: ACSS1

27. (No2) (HMR_3208No2)
   pmet_HMR_3208 [mitochondria] + 0.00013889 prot_P05165 [extracellular] => ADP [mitochondria] + methylmalonyl-CoA [mitochondria] + Pi [mitochondria]
   Genes: PCCA

28. (No2) (HMR_3206No2)
   pmet_HMR_3206 [mitochondria] + 1.8769e-05 prot_P42765 [extracellular] => acetyl-CoA [mitochondria] + propanoyl-CoA [mitochondria]
   Genes: ACAA2

29. (No1) (HMR_3744No1)
   AKG [mitochondria] + valine [mitochondria] + 2.2474e-07 prot_O15382 [extracellular] => 3-methyl-2-oxobutyrate [mitochondria] + glutamate [mitochondria]
   Genes: BCAT2

30. (arm) (arm_HMR_3748)
   3-methyl-2-oxobutyrate + CoA + NAD+ => pmet_HMR_3748  (mitochondria)
   Genes: BCKDHB or BCKDHA

31. (No1) (HMR_3748No1)
   2.9551e-05 prot_P21953 [extracellular] + pmet_HMR_3748 [mitochondria] => CO2 [mitochondria] + H+ [mitochondria] + isobutyryl-CoA [mitochondria] + NADH [mitochondria]
   Genes: BCKDHB

32. (arm) (arm_HMR_3751)
   isobutyryl-CoA + ubiquinone => pmet_HMR_3751  (mitochondria)
   Genes: ACADS or ACADSB

33. (No1) (HMR_3751No1)
   6.825e-06 prot_P16219 [extracellular] + pmet_HMR_3751 [mitochondria] => methacrylyl-CoA [mitochondria] + ubiquinol [mitochondria]
   Genes: ACADS

34. (arm) (arm_HMR_3753)
   H2O + methacrylyl-CoA => pmet_HMR_3753  (mitochondria)
   Genes: HADHA or ECHS1

35. (No1) (HMR_3753No1)
   2.3837e-06 prot_P40939 [extracellular] + pmet_HMR_3753 [mitochondria] => 3-hydroxyisobutyryl-CoA [mitochondria]
   Genes: HADHA

36. (No1) (HMR_3755No1)
   3-hydroxyisobutyryl-CoA [mitochondria] + H2O [mitochondria] + 3.1211e-06 prot_Q6NVY1 [extracellular] => 3-hydroxyisobutyrate [mitochondria] + CoA [mitochondria]
   Genes: HIBCH

37. (arm) (arm_HMR_3757)
   3-hydroxyisobutyrate + NAD+ => pmet_HMR_3757  (mitochondria)
   Genes: HSD17B10 or HIBADH or HADH

38. (No1) (HMR_3757No1)
   1.5288e-07 prot_Q99714 [extracellular] + pmet_HMR_3757 [mitochondria] => 2-methyl-3-oxopropanoate [mitochondria] + H+ [mitochondria] + NADH [mitochondria]
   Genes: HSD17B10

39. (No1) (HMR_3761No1)
   2-methyl-3-oxopropanoate [mitochondria] + CoA [mitochondria] + NAD+ [mitochondria] + 2.2046e-05 prot_Q02252 [extracellular] => (R)-methylmalonyl-CoA [mitochondria] + H+ [mitochondria] + NADH [mitochondria]
   Genes: ALDH6A1

40. (No1) (HMR_3795No1)
   2-methyl-3-oxopropanoate [mitochondria] + CoA [mitochondria] + NAD+ [mitochondria] + 2.2046e-05 prot_Q02252 [extracellular] => CO2 [mitochondria] + H+ [mitochondria] + NADH [mitochondria] + propanoyl-CoA [mitochondria]
   Genes: ALDH6A1

41. (No1) (HMR_8088No1)
   2-methyl-3-oxopropanoate [mitochondria] + glutamate [mitochondria] + 9.5238e-06 prot_P80404 [extracellular] => AKG [mitochondria] + L-3-amino-isobutanoate [mitochondria]
   Genes: ABAT

42. (No1) (HMR_3778No1)
   AKG [mitochondria] + isoleucine [mitochondria] + 2.2474e-07 prot_O15382 [extracellular] => 2-oxo-3-methylvalerate [mitochondria] + glutamate [mitochondria]
   Genes: BCAT2

43. (arm) (arm_HMR_6419)
   2-oxo-3-methylvalerate + lipoamide => pmet_HMR_6419  (mitochondria)
   Genes: BCKDHB or BCKDHA

44. (No1) (HMR_6419No1)
   pmet_HMR_6419 [mitochondria] + 2.9551e-05 prot_P21953 [extracellular] => CO2 [mitochondria] + S-(2-methylbutanoyl)-dihydrolipoamide [mitochondria]
   Genes: BCKDHB

45. (No1) (HMR_6420No1)
   CoA [mitochondria] + S-(2-methylbutanoyl)-dihydrolipoamide [mitochondria] + 6.2749e-06 prot_P11182 [extracellular] => 2-methylbutyryl-CoA [mitochondria] + dihydrolipoamide [mitochondria]
   Genes: DBT

46. (arm) (arm_HMR_3783)
   2-methylbutyryl-CoA + ubiquinone => pmet_HMR_3783  (mitochondria)
   Genes: ACADS or ACADSB

47. (No1) (HMR_3783No1)
   6.825e-06 prot_P16219 [extracellular] + pmet_HMR_3783 [mitochondria] => tiglyl-CoA [mitochondria] + ubiquinol [mitochondria]
   Genes: ACADS

48. (arm) (arm_HMR_3785)
   H2O + tiglyl-CoA => pmet_HMR_3785  (mitochondria)
   Genes: HADHA or ECHS1

49. (No1) (HMR_3785No1)
   2.3837e-06 prot_P40939 [extracellular] + pmet_HMR_3785 [mitochondria] => (S)-3-hydroxy-2-methylbutyryl-CoA [mitochondria]
   Genes: HADHA

50. (arm) (arm_HMR_3823)
   (S)-3-hydroxy-2-methylbutyryl-CoA + NAD+ => pmet_HMR_3823  (mitochondria)
   Genes: HSD17B10 or HADH

51. (No1) (HMR_3823No1)
   1.5288e-07 prot_Q99714 [extracellular] + pmet_HMR_3823 [mitochondria] => 2-methylacetoacetyl-CoA [mitochondria] + H+ [mitochondria] + NADH [mitochondria]
   Genes: HSD17B10

52. (reversible) (arm) (arm_HMR_3823_REV)
   2-methylacetoacetyl-CoA + H+ + NADH => pmet_HMR_3823_REV  (mitochondria)
   Genes: HSD17B10 or HADH

53. (reversible) (No1) (HMR_3823_REVNo1)
   5.4466e-07 prot_Q99714 [extracellular] + pmet_HMR_3823_REV [mitochondria] => (S)-3-hydroxy-2-methylbutyryl-CoA [mitochondria] + NAD+ [mitochondria]
   Genes: HSD17B10

54. (reversible) (No2) (HMR_3823_REVNo2)
   5.4466e-07 prot_Q16836 [extracellular] + pmet_HMR_3823_REV [mitochondria] => (S)-3-hydroxy-2-methylbutyryl-CoA [mitochondria] + NAD+ [mitochondria]
   Genes: HADH

55. (No2) (HMR_3823No2)
   1.5288e-07 prot_Q16836 [extracellular] + pmet_HMR_3823 [mitochondria] => 2-methylacetoacetyl-CoA [mitochondria] + H+ [mitochondria] + NADH [mitochondria]
   Genes: HADH

56. (No2) (HMR_3785No2)
   4.9017e-08 prot_P30084 [extracellular] + pmet_HMR_3785 [mitochondria] => (S)-3-hydroxy-2-methylbutyryl-CoA [mitochondria]
   Genes: ECHS1

57. (reversible) (arm) (arm_HMR_3783_REV)
   tiglyl-CoA + ubiquinol => pmet_HMR_3783_REV  (mitochondria)
   Genes: ACADS or ACADSB

58. (reversible) (No1) (HMR_3783_REVNo1)
   6.825e-06 prot_P16219 [extracellular] + pmet_HMR_3783_REV [mitochondria] => 2-methylbutyryl-CoA [mitochondria] + ubiquinone [mitochondria]
   Genes: ACADS

59. (reversible) (No2) (HMR_3783_REVNo2)
   6.825e-06 prot_P45954 [extracellular] + pmet_HMR_3783_REV [mitochondria] => 2-methylbutyryl-CoA [mitochondria] + ubiquinone [mitochondria]
   Genes: ACADSB

60. (No2) (HMR_3783No2)
   6.825e-06 prot_P45954 [extracellular] + pmet_HMR_3783 [mitochondria] => tiglyl-CoA [mitochondria] + ubiquinol [mitochondria]
   Genes: ACADSB

61. (reversible) (No1) (HMR_6417_REVNo1)
   dihydrolipoamide [mitochondria] + isobutyryl-CoA [mitochondria] + 6.2749e-06 prot_P11182 [extracellular] => CoA [mitochondria] + S-(2-methylpropanoyl)-dihydrolipoamide [mitochondria]
   Genes: DBT

62. (No1) (HMR_6417No1)
   CoA [mitochondria] + S-(2-methylpropanoyl)-dihydrolipoamide [mitochondria] + 6.2749e-06 prot_P11182 [extracellular] => dihydrolipoamide [mitochondria] + isobutyryl-CoA [mitochondria]
   Genes: DBT

63. (No2) (HMR_6419No2)
   pmet_HMR_6419 [mitochondria] + 2.9551e-05 prot_P12694 [extracellular] => CO2 [mitochondria] + S-(2-methylbutanoyl)-dihydrolipoamide [mitochondria]
   Genes: BCKDHA

64. (arm) (arm_HMR_3780)
   2-oxo-3-methylvalerate + CoA + NAD+ => pmet_HMR_3780  (mitochondria)
   Genes: BCKDHB or BCKDHA

65. (No1) (HMR_3780No1)
   2.9551e-05 prot_P21953 [extracellular] + pmet_HMR_3780 [mitochondria] => 2-methylbutyryl-CoA [mitochondria] + CO2 [mitochondria] + H+ [mitochondria] + NADH [mitochondria]
   Genes: BCKDHB

66. (No2) (HMR_3780No2)
   2.9551e-05 prot_P12694 [extracellular] + pmet_HMR_3780 [mitochondria] => 2-methylbutyryl-CoA [mitochondria] + CO2 [mitochondria] + H+ [mitochondria] + NADH [mitochondria]
   Genes: BCKDHA

67. (No1) (HMR_3792No1)
   2-methyl-3-oxopropanoate [mitochondria] + glutamate [mitochondria] + 9.5238e-06 prot_P80404 [extracellular] => AKG [mitochondria] + D-3-amino-isobutanoate [mitochondria]
   Genes: ABAT

68. (No1) (HMR_3765No1)
   AKG [mitochondria] + leucine [mitochondria] + 2.2474e-07 prot_O15382 [extracellular] => 4-methyl-2-oxopentanoate [mitochondria] + glutamate [mitochondria]
   Genes: BCAT2

69. (arm) (arm_HMR_6421)
   4-methyl-2-oxopentanoate + lipoamide => pmet_HMR_6421  (mitochondria)
   Genes: BCKDHB or BCKDHA

70. (No1) (HMR_6421No1)
   2.9551e-05 prot_P21953 [extracellular] + pmet_HMR_6421 [mitochondria] => CO2 [mitochondria] + S-(3-methylbutanoyl)-dihydrolipoamide [mitochondria]
   Genes: BCKDHB

71. (No1) (HMR_6422No1)
   CoA [mitochondria] + S-(3-methylbutanoyl)-dihydrolipoamide [mitochondria] + 6.2749e-06 prot_P11182 [extracellular] => dihydrolipoamide [mitochondria] + isovaleryl-CoA [mitochondria]
   Genes: DBT

72. (reversible) (No1) (HMR_3769_REVNo1)
   isovaleryl-CoA [mitochondria] + ubiquinone [mitochondria] + 2.7778e-05 prot_P26440 [extracellular] => 3-methylcrotonyl-CoA [mitochondria] + ubiquinol [mitochondria]
   Genes: IVD

73. (No1) (HMR_3769No1)
   3-methylcrotonyl-CoA [mitochondria] + ubiquinol [mitochondria] + 2.7778e-05 prot_P26440 [extracellular] => isovaleryl-CoA [mitochondria] + ubiquinone [mitochondria]
   Genes: IVD

74. (arm) (arm_HMR_3773)
   3-methylcrotonyl-CoA + ATP + H+ + HCO3- => pmet_HMR_3773  (mitochondria)
   Genes: MCCC1 or MCCC2

75. (No1) (HMR_3773No1)
   pmet_HMR_3773 [mitochondria] + 6.9444e-05 prot_Q96RQ3 [extracellular] => 3-methylglutaconyl-CoA [mitochondria] + ADP [mitochondria] + Pi [mitochondria]
   Genes: MCCC1

76. (No1) (HMR_3775No1)
   3-methylglutaconyl-CoA [mitochondria] + H2O [mitochondria] + 2.0129e-06 prot_Q13825 [extracellular] => HMG-CoA [mitochondria]
   Genes: AUH

77. (reversible) (No1) (HMR_3775_REVNo1)
   HMG-CoA [mitochondria] + 4.085e-05 prot_Q13825 [extracellular] => 3-methylglutaconyl-CoA [mitochondria] + H2O [mitochondria]
   Genes: AUH

78. (No2) (HMR_3773No2)
   pmet_HMR_3773 [mitochondria] + 6.9444e-05 prot_Q9HCC0 [extracellular] => 3-methylglutaconyl-CoA [mitochondria] + ADP [mitochondria] + Pi [mitochondria]
   Genes: MCCC2

79. (No2) (HMR_6421No2)
   2.9551e-05 prot_P12694 [extracellular] + pmet_HMR_6421 [mitochondria] => CO2 [mitochondria] + S-(3-methylbutanoyl)-dihydrolipoamide [mitochondria]
   Genes: BCKDHA

80. (arm) (arm_HMR_3767)
   4-methyl-2-oxopentanoate + CoA + NAD+ => pmet_HMR_3767  (mitochondria)
   Genes: BCKDHB or BCKDHA

81. (No1) (HMR_3767No1)
   2.9551e-05 prot_P21953 [extracellular] + pmet_HMR_3767 [mitochondria] => CO2 [mitochondria] + H+ [mitochondria] + isovaleryl-CoA [mitochondria] + NADH [mitochondria]
   Genes: BCKDHB

82. (No2) (HMR_3767No2)
   2.9551e-05 prot_P12694 [extracellular] + pmet_HMR_3767 [mitochondria] => CO2 [mitochondria] + H+ [mitochondria] + isovaleryl-CoA [mitochondria] + NADH [mitochondria]
   Genes: BCKDHA

83. (reversible) (No1) (HMR_8088_REVNo1)
   AKG [mitochondria] + L-3-amino-isobutanoate [mitochondria] + 9.5238e-06 prot_P80404 [extracellular] => 2-methyl-3-oxopropanoate [mitochondria] + glutamate [mitochondria]
   Genes: ABAT

84. (arm) (arm_HMR_3759)
   2-methyl-3-oxopropanoate + H2O + NAD+ => pmet_HMR_3759  (mitochondria)
   Genes: ALDH3A2 or ALDH2 or ALDH1B1 or AOX1 or ALDH9A1 or ALDH7A1

85. (No1) (HMR_3759No1)
   7.9365e-05 prot_P51648 [extracellular] + pmet_HMR_3759 [mitochondria] => H+ [mitochondria] + methylmalonate [mitochondria] + NADH [mitochondria]
   Genes: ALDH3A2

86. (No1) (HMR_3763No1)
   CoA [mitochondria] + methylmalonate [mitochondria] + 2.2046e-05 prot_Q02252 [extracellular] => (R)-methylmalonyl-CoA [mitochondria] + H2O [mitochondria]
   Genes: ALDH6A1

87. (No2) (HMR_3759No2)
   7.9365e-05 prot_P05091 [extracellular] + pmet_HMR_3759 [mitochondria] => H+ [mitochondria] + methylmalonate [mitochondria] + NADH [mitochondria]
   Genes: ALDH2

88. (No3) (HMR_3759No3)
   7.9365e-05 prot_P30837 [extracellular] + pmet_HMR_3759 [mitochondria] => H+ [mitochondria] + methylmalonate [mitochondria] + NADH [mitochondria]
   Genes: ALDH1B1

89. (No4) (HMR_3759No4)
   pmet_HMR_3759 [mitochondria] + 9.2593e-06 prot_Q06278 [extracellular] => H+ [mitochondria] + methylmalonate [mitochondria] + NADH [mitochondria]
   Genes: AOX1

90. (No5) (HMR_3759No5)
   7.9365e-05 prot_P49189 [extracellular] + pmet_HMR_3759 [mitochondria] => H+ [mitochondria] + methylmalonate [mitochondria] + NADH [mitochondria]
   Genes: ALDH9A1

91. (No6) (HMR_3759No6)
   7.9365e-05 prot_P49419 [extracellular] + pmet_HMR_3759 [mitochondria] => H+ [mitochondria] + methylmalonate [mitochondria] + NADH [mitochondria]
   Genes: ALDH7A1

92. (reversible) (No1) (HMR_3792_REVNo1)
   AKG [mitochondria] + D-3-amino-isobutanoate [mitochondria] + 9.5238e-06 prot_P80404 [extracellular] => 2-methyl-3-oxopropanoate [mitochondria] + glutamate [mitochondria]
   Genes: ABAT

93. (No2) (HMR_3757No2)
   pmet_HMR_3757 [mitochondria] + 1.8396e-05 prot_P31937 [extracellular] => 2-methyl-3-oxopropanoate [mitochondria] + H+ [mitochondria] + NADH [mitochondria]
   Genes: HIBADH

94. (No3) (HMR_3757No3)
   1.5288e-07 prot_Q16836 [extracellular] + pmet_HMR_3757 [mitochondria] => 2-methyl-3-oxopropanoate [mitochondria] + H+ [mitochondria] + NADH [mitochondria]
   Genes: HADH

95. (No2) (HMR_3753No2)
   4.9017e-08 prot_P30084 [extracellular] + pmet_HMR_3753 [mitochondria] => 3-hydroxyisobutyryl-CoA [mitochondria]
   Genes: ECHS1

96. (No2) (HMR_3751No2)
   6.825e-06 prot_P45954 [extracellular] + pmet_HMR_3751 [mitochondria] => methacrylyl-CoA [mitochondria] + ubiquinol [mitochondria]
   Genes: ACADSB

97. (No2) (HMR_3748No2)
   2.9551e-05 prot_P12694 [extracellular] + pmet_HMR_3748 [mitochondria] => CO2 [mitochondria] + H+ [mitochondria] + isobutyryl-CoA [mitochondria] + NADH [mitochondria]
   Genes: BCKDHA

98. (arm) (arm_HMR_6416)
   3-methyl-2-oxobutyrate + lipoamide => pmet_HMR_6416  (mitochondria)
   Genes: BCKDHB or BCKDHA

99. (No1) (HMR_6416No1)
   2.9551e-05 prot_P21953 [extracellular] + pmet_HMR_6416 [mitochondria] => CO2 [mitochondria] + S-(2-methylpropanoyl)-dihydrolipoamide [mitochondria]
   Genes: BCKDHB

100. (No2) (HMR_6416No2)
   2.9551e-05 prot_P12694 [extracellular] + pmet_HMR_6416 [mitochondria] => CO2 [mitochondria] + S-(2-methylpropanoyl)-dihydrolipoamide [mitochondria]
   Genes: BCKDHA

Genes: HADHB, ACAA2, PCCB, PCCA, ACADM, MCEE, MMUT, BCAT1, BCAT2, HSD17B10, HIBADH, HADH, ALDH6A1, ALDH3A2, ALDH2, ALDH1B1, ALDH9A1, ALDH7A1, DBT, BCKDHB, BCKDHA, ABAT, MLYCD, ACADS, ACADSB, HADHA, ECHS1, HIBCH, AOX1, IVD, MCCC1, MCCC2, AUH, ACSS3, ACSS2, ACSS1